Cysteine Metabolism in Ensifer sojae CCBAU 05684
Subsystem of EMBL GEMs Ensifer sojae CCBAU 05684, a genome-scale metabolic model of Ensifer sojae CCBAU 05684. It holds 12 reactions and 23 genes.
The model file names no subsystems; reactions are grouped by the subsystem or pathway that their identifiers have in BiGG, VMH, KEGG or MetaCyc, so a group may be only a fragment of its pathway.

- Cys-Gly + H2O => L-Cysteine + Glycine in the cytosol. Alanyl aminopeptidase (cys-gly) (EC 3.4.13.18), encoded by WP_034852512.1 or WP_034853337.1 or WP_034854234.1.
- O-Acetyl-L-serine + Reduced thioredoxin + Thiosulfate <=> Acetate + L-Cysteine + H+ + Sulfite + Oxidized thioredoxin in the cytosol. Cysteine synthase  Thiosulfate (EC 2.5.1.47, 2.5.1.49, 4.2.99.8), encoded by WP_014857550.1.
- L-Cysteine + H2O => Hydrogen sulfide + Ammonium + Pyruvate in the cytosol. Cysteine Desulfhydrase (EC 4.4.1.8), encoded by WP_034851351.1 or WP_034854676.1.
- O-Acetyl-L-serine + Hydrogen sulfide => Acetate + L-Cysteine + H+ in the cytosol. Cysteine synthase (EC 2.5.1.65), encoded by WP_034853685.1 or WP_034854440.1 or WP_034857468.1 or WP_085939045.1.
- O-Acetyl-L-serine + Hydrogen sulfide => Acetate + L-Cysteine in the cytosol. Cysteine synthase (EC 2.5.1.47, 2.5.1.65), encoded by WP_014857550.1.
- ATP + GTP + H2O + Sulfate => Adenosine 5'-phosphosulfate + GDP + Phosphate + Diphosphate in the cytosol. Sulfate adenyltransferase (EC 2.7.7.4), encoded by WP_034859927.1 or (WP_034852290.1 and WP_034852292.1).
- Adenosine 5'-phosphosulfate + ATP => ADP + H+ + 3'-Phosphoadenylyl sulfate in the cytosol. Adenylyl-sulfate kinase (EC 2.7.1.25), encoded by WP_034859464.1.
- 3'-Phosphoadenylyl sulfate + Reduced thioredoxin => 2 H+ + Adenosine 3',5'-bisphosphate + Sulfite + Oxidized thioredoxin in the cytosol. Phosphoadenylyl-sulfate reductase (thioredoxin) (EC 1.8.4.8), encoded by WP_034852593.1.
- H2O + Adenosine 3',5'-bisphosphate => AMP + Phosphate in the cytosol. 3',5'-bisphosphate nucleotidase (EC 3.1.3.7), encoded by WP_034852092.1 or WP_034854625.1 or WP_034856477.1.
- Glutaredoxin (reduced) + 3'-Phosphoadenylyl sulfate => Glutaredoxin (oxidized) + 2 H+ + Adenosine 3',5'-bisphosphate + Sulfite in the cytosol. Phosphoadenylyl-sulfate reductase (glutaredoxin) (EC 1.8.4.8), encoded by WP_034854898.1 or WP_034857362.1.
- Acetyl-CoA + L-Serine <=> O-Acetyl-L-serine + CoA in the cytosol. Serine O-acetyltransferase (EC 2.3.1.30), encoded by WP_034854673.1 or WP_034854844.1.
- O-Acetyl-L-serine + Thiosulfate => Acetate + S-Sulfo-L-cysteine in the cytosol. O-acetyl-L-serine sulfhydrylase (EC 2.5.1.47), encoded by WP_014857550.1 or WP_015633405.1.